# Glutathione metabolism - Roseimicrobium sp. ORNL1
KEGG pathway roo00480
Organism: Roseimicrobium sp. ORNL1 (Prokaryotes > Bacteria > Verrucomicrobiota > Roseimicrobium)
Projected from a reference pathway through KEGG orthologs, so not all of it need apply to this organism.
Class: Metabolism > Metabolism of other amino acids

Reactions
5-Oxoproline => L-Glutamate. ATP + 5-Oxoproline + 2 H2O <=> ADP + Orthophosphate + L-Glutamate (R00251, EC 3.5.2.9). Catalysed by 5-oxoprolinase (ATP-hydrolysing): G5S37_05735.
Glutathione => Glutathione disulfide. Hydrogen peroxide + 2 Glutathione <=> Glutathione disulfide + 2 H2O (R00274, EC 1.11.1.9). Catalysed by glutathione peroxidase: G5S37_01410, G5S37_12375.
Glutathione => Cys-Gly + L-Glutamate. Glutathione + H2O <=> Cys-Gly + L-Glutamate (R00494, EC 3.4.19.13). Catalysed by gamma-glutamyltranspeptidase / glutathione hydrolase: ggt (G5S37_31785).
Cys-Gly => Glycine + L-Cysteine. Cys-Gly + H2O <=> L-Cysteine + Glycine (R00899, EC 3.4.11.2). Catalysed by aminopeptidase N: G5S37_30375.
Glutathione + L-Amino acid => (5-L-Glutamyl)-L-amino acid + Cys-Gly. Glutathione + L-Amino acid <=> Cys-Gly + (5-L-Glutamyl)-L-amino acid (R01262, EC 2.3.2.2). Catalysed by gamma-glutamyltranspeptidase / glutathione hydrolase: ggt.
RX + Glutathione => R-S-Glutathione. RX + Glutathione <=> Halide + R-S-Glutathione (R03522, EC 2.5.1.18). Catalysed by glutathione S-transferase: G5S37_02410, G5S37_29960.
R-S-Glutathione => R-S-Cysteinylglycine + L-Glutamate. R-S-Glutathione + H2O <=> R-S-Cysteinylglycine + L-Glutamate (R03916, EC 2.3.2.2). Catalysed by gamma-glutamyltranspeptidase / glutathione hydrolase: ggt.
R-S-Cysteinylglycine => S-Substituted L-cysteine + Glycine. R-S-Cysteinylglycine + H2O <=> S-Substituted L-cysteine + Glycine (R04951, EC 3.4.11.2). Catalysed by aminopeptidase N: G5S37_30375.
NADP+ => NADPH. Isocitrate + NADP+ <=> 2-Oxoglutarate + CO2 + NADPH + H+ (R00267, EC 1.1.1.42). Catalysed by isocitrate dehydrogenase: icd (G5S37_14245).
NADP+ => NADPH. 6-Phospho-D-gluconate + NADP+ <=> D-Ribulose 5-phosphate + CO2 + NADPH + H+ (R01528, EC 1.1.1.44). Catalysed by 6-phosphogluconate dehydrogenase: gnd (G5S37_02315).
NADP+ => NADPH. beta-D-Glucose 6-phosphate + NADP+ <=> D-Glucono-1,5-lactone 6-phosphate + NADPH + H+ (R02736, EC 1.1.1.363, 1.1.1.49). Catalysed by glucose-6-phosphate 1-dehydrogenase: zwf (G5S37_21960).
Putrescine => Spermidine. S-Adenosylmethioninamine + Putrescine <=> 5'-Methylthioadenosine + Spermidine (R01920, EC 2.5.1.16). Catalysed by spermidine synthase: G5S37_14255.
Cadaverine => Aminopropylcadaverine. S-Adenosylmethioninamine + Cadaverine <=> 5'-Methylthioadenosine + Aminopropylcadaverine (R08359, EC 2.5.1.16). Catalysed by spermidine synthase: G5S37_14255.
